L-leucine degradation in Yarrowia lipolytica CLIB122

Class: Amino-acid degradation. Proteins placed by automatic annotation (unreviewed entries).

Sub-pathway: (S)-3-hydroxy-3-methylglutaryl-CoA from 3-isovaleryl-CoA
Step 2 of 3: methylcrotonoyl-CoA carboxylase (EC 6.4.1.4). Genes: YALI0_E12595g (Q6C642)
  3-methylbut-2-enoyl-CoA + hydrogencarbonate + ATP = 3-methyl-(2E)-glutaconyl-CoA + ADP + phosphate + H(+) [RHEA:13589]
